Thiamine metabolism - Penaeus chinensis (fleshy prawn)
KEGG pathway pchn00730
Organism: Penaeus chinensis (fleshy prawn) (Eukaryotes > Animals > other Arthropods > Crustaceans)
Genes are placed on KEGG's reference pathway by orthology. The organism may not use every step.
Class: Metabolism > Metabolism of cofactors and vitamins

## Reactions
- Thiamin monophosphate => Thiamine. Thiamin monophosphate + H2O <=> Thiamine + Orthophosphate (R02135, EC 3.1.3.1, 3.1.3.2). Catalysed by alkaline phosphatase: 125032970, 125034326, 125034860, 125035263, 125035757, 125036499, 125043861; low molecular weight phosphotyrosine protein phosphatase: 125029550.
- Thiamine => Thiamin diphosphate. ATP + Thiamine <=> AMP + Thiamin diphosphate (R00619, EC 2.7.6.2). Catalysed by thiamine pyrophosphokinase: 125025416.
- Thiamin diphosphate => Thiamin monophosphate. Thiamin diphosphate + H2O <=> Thiamin monophosphate + Orthophosphate (R00615, EC 3.6.1.15). Catalysed by nucleoside-triphosphatase: 125038746.
- Thiamin diphosphate => Thiamin triphosphate. Thiamin diphosphate + ADP <=> Thiamin triphosphate + AMP (R11319, EC 2.7.4.3). Catalysed by adenylate kinase: Ak1 (125034946), Ak2 (125047037).
- [Enzyme]-cysteine + L-Cysteine => [Enzyme]-S-sulfanylcysteine. [Enzyme]-cysteine + L-Cysteine <=> [Enzyme]-S-sulfanylcysteine + L-Alanine (R07460, EC 2.8.1.7). Catalysed by cysteine desulfurase: Nfs1 (125033393).
